Nitrogen metabolism in Laccaria bicolor S238N-H82

Class: Energy metabolism. Proteins placed by automatic annotation (unreviewed entries).

Member: glutamate synthase (NADH) (EC 1.4.1.14). Genes: LACBIDRAFT_183838 (B0D3R7)
  2 L-glutamate + NAD(+) = L-glutamine + 2-oxoglutarate + NADH + H(+) [RHEA:13753]
